Nucleotide Salvage Pathway in Streptomyces vietnamensis GIM4 0001
Subsystem of EMBL GEMs Streptomyces vietnamensis GIM4 0001, a genome-scale metabolic model of Streptomyces vietnamensis GIM4 0001. It holds 107 reactions and 72 genes.
The model file names no subsystems; reactions are grouped by the subsystem or pathway that their identifiers have in BiGG, VMH, KEGG or MetaCyc, so a group may be only a fragment of its pathway.

1. 2',3'-cyclic-nucleotide phosphodiesterase (UMP) (periplasm), EC 3.1.4.16
   2',3'-Cyclic UMP + H2O => 3'-UMP + H+  (periplasm)
   Genes: WP_041128708.1

2. 3'-nucleotidase (UMP) (periplasm), EC 3.1.3.6
   3'-UMP + H2O => Phosphate + Uridine  (periplasm)
   Genes: WP_041128708.1

3. 2',3'-cyclic-nucleotide phosphodiesterase (CMP) (periplasm), EC 3.1.4.16
   2',3'-Cyclic CMP + H2O => 3'-cmp + H+  (periplasm)
   Genes: WP_041128708.1

4. 3'-nucleotidase (CMP) (periplasm), EC 3.1.3.6
   3'-cmp + H2O => Cytidine + Phosphate  (periplasm)
   Genes: WP_041128708.1

5. 2',3'-cyclic-nucleotide phosphodiesterase (AMP) (periplasm), EC 3.1.4.16
   2',3'-Cyclic AMP + H2O => 3'-AMP + H+  (periplasm)
   Genes: WP_041128708.1

6. 3'-nucleotidase (AMP) (periplasm), EC 3.1.3.6
   3'-AMP + H2O => Adenosine + Phosphate  (periplasm)
   Genes: WP_041128708.1

7. 2',3'-cyclic-nucleotide phosphodiesterase (GMP) (periplasm), EC 3.1.4.16
   2',3'-Cyclic GMP + H2O => 3'-GMP + H+  (periplasm)
   Genes: WP_041128708.1

8. 3'-nucleotidase (GMP) (periplasm), EC 3.1.3.6
   3'-GMP + H2O => Guanosine + Phosphate  (periplasm)
   Genes: WP_041128708.1

9. Adenylate kinase, EC 2.7.4.3
   AMP + ATP <=> 2 ADP  (cytosol)
   Genes: WP_041130783.1

10. Adentylate kinase (GTP), EC 2.7.4.4
   AMP + GTP <=> ADP + GDP  (cytosol)
   Genes: WP_041130783.1

11. Adenylate cyclase, EC 4.6.1.1
   ATP => CAMP + Diphosphate  (cytosol)
   Genes: WP_041130937.1 or WP_041133273.1 or WP_078908234.1

12. 3',5'-cyclic-nucleotide phosphodiesterase, EC 3.1.4.53
   CAMP + H2O => AMP + H+  (cytosol)
   Genes: WP_041132009.1

13. ATP amine hydrolysis (spontaneous), EC 3.5.4.18
   ATP + H+ + H2O => ITP + Ammonium  (cytosol)
   Genes: none (spontaneous)

14. Adentylate kinase (ITP)
   AMP + ITP <=> ADP + IDP  (cytosol)
   Genes: WP_041130783.1

15. Nucleoside-triphosphatase (ITP), EC 3.6.1.5
   H2O + ITP => H+ + IDP + Phosphate  (cytosol)
   Genes: WP_041131157.1 or WP_041131852.1

16. Nucleoside triphosphate pyrophosphorylase (itp), EC 3.6.1.8
   H2O + ITP => H+ + IMP + Diphosphate  (cytosol)
   Genes: WP_041129425.1 or WP_041129578.1

17. Cytosine deaminase, EC 3.5.4.1
   Cytosine + H+ + H2O => Ammonium + Uracil  (cytosol)
   Genes: WP_041132605.1 or WP_052499156.1 or WP_052499695.1

18. Uracil phosphoribosyltransferase, EC 2.4.2.9
   5-Phospho-alpha-D-ribose 1-diphosphate + Uracil => Diphosphate + UMP  (cytosol)
   Genes: WP_017240523.1 or WP_041128238.1

19. 5'-nucleotidase (UMP), EC 3.1.3.5
   H2O + UMP => Phosphate + Uridine  (cytosol)
   Genes: WP_041128708.1 or WP_041131424.1

20. Uridine kinase  ATPUridine, EC 2.7.1.48
   ATP + Uridine => ADP + H+ + UMP  (cytosol)
   Genes: WP_041131809.1

21. UMP kinase, EC 2.7.4.4
   ATP + UMP <=> ADP + UDP  (cytosol)
   Genes: WP_041134288.1 or WP_078908253.1

22. Uridine kinase (GTP:Uridine), EC 2.7.1.48
   GTP + Uridine => GDP + H+ + UMP  (cytosol)
   Genes: WP_041131809.1

23. Cytidylate kinase (CMP), EC 2.7.4.25
   ATP + CMP <=> ADP + CDP  (cytosol)
   Genes: WP_078908253.1

24. Nucleoside-diphosphate kinase (ATP:CDP), EC 2.7.4.6
   ATP + CDP <=> ADP + CTP  (cytosol)
   Genes: WP_041129227.1

25. Nucleoside-triphosphatase (CTP), EC 3.6.1.5
   CTP + H2O => CDP + H+ + Phosphate  (cytosol)
   Genes: WP_041131157.1 or WP_041131852.1

26. Ribonucleoside-diphosphate reductase (CDP), EC 1.17.4.1
   CDP + Reduced thioredoxin => DCDP + H2O + Oxidized thioredoxin  (cytosol)
   Genes: WP_041130178.1 or WP_041131606.1 or WP_041132548.1 or (WP_041131165.1 and WP_041131166.1)

27. Cytidylate kinase (dCMP), EC 2.7.4.25
   ATP + DCMP <=> ADP + DCDP  (cytosol)
   Genes: WP_078908253.1

28. Nucleoside-diphosphate kinase (ATP:dCDP), EC 2.7.4.6
   ATP + DCDP <=> ADP + DCTP  (cytosol)
   Genes: WP_041129227.1

29. DCTP deaminase, EC 3.5.4.13
   DCTP + H+ + H2O => DUTP + Ammonium  (cytosol)
   Genes: WP_030690788.1

30. DUTP diphosphatase, EC 3.6.1.23
   DUTP + H2O => DUMP + H+ + Diphosphate  (cytosol)
   Genes: WP_041129578.1 or WP_041134307.1

31. 5'-nucleotidase (dUMP), EC 3.1.3.89
   DUMP + H2O => Deoxyuridine + Phosphate  (cytosol)
   Genes: WP_041128708.1 or WP_041131424.1

32. Deoxyuridine kinase (ATP:Deoxyuridine), EC 2.7.1.21
   ATP + Deoxyuridine => ADP + DUMP + H+  (cytosol)
   Genes: WP_041131639.1

33. Thymidylate synthase, EC 2.1.1.45
   DUMP + 5,10-Methylenetetrahydrofolate => 7,8-Dihydrofolate + DTMP  (cytosol)
   Genes: WP_041127970.1 or WP_041133429.1

34. DTMP kinase, EC 2.7.4.9
   ATP + DTMP <=> ADP + DTDP  (cytosol)
   Genes: WP_041129893.1

35. Nucleoside-diphosphate kinase (ATP:dTDP), EC 2.7.4.6
   ATP + DTDP <=> ADP + DTTP  (cytosol)
   Genes: WP_041129227.1

36. Nucleoside triphosphate pyrophosphorylase (dttp), EC 3.6.1.19
   DTTP + H2O => DTMP + H+ + Diphosphate  (cytosol)
   Genes: WP_041129578.1

37. 5'-nucleotidase (dTMP), EC 3.1.3.89
   DTMP + H2O => Phosphate + Thymidine  (cytosol)
   Genes: WP_041128708.1 or WP_041131424.1

38. Thymidine kinase (ATP:thymidine), EC 2.7.1.21
   ATP + Thymidine => ADP + DTMP + H+  (cytosol)
   Genes: WP_041131639.1

39. Thymidine phosphorylase, EC 2.4.2.4
   Phosphate + Thymidine <=> 2-Deoxy-D-ribose 1-phosphate + Thymine  (cytosol)
   Genes: WP_041130904.1

40. Purine-nucleoside phosphorylase (Deoxyadenosine), EC 2.4.2.1
   Deoxyadenosine + Phosphate <=> 2-Deoxy-D-ribose 1-phosphate + Adenine  (cytosol)
   Genes: WP_041130927.1

41. Purine-nucleoside phosphorylase (Deoxyguanosine), EC 2.4.2.4
   Deoxyguanosine + Phosphate <=> 2-Deoxy-D-ribose 1-phosphate + Guanine  (cytosol)
   Genes: WP_041130927.1

42. Purine-nucleoside phosphorylase (Deoxyinosine), EC 2.4.2.4
   Deoxyinosine + Phosphate <=> 2-Deoxy-D-ribose 1-phosphate + Hypoxanthine  (cytosol)
   Genes: WP_041130927.1

43. Hypoxanthine dehydrogenase, EC 1.17.1.4
   H2O + Hypoxanthine + NAD+ => H+ + NADH + Xanthine  (cytosol)
   Genes: WP_041131869.1 or WP_041131871.1 or (WP_041132785.1 and WP_041132786.1) or (WP_041129471.1 and WP_041131867.1 and WP_041132601.1)

44. Purine-nucleoside phosphorylase (Xanthosine), EC 2.4.2.1
   Phosphate + Xanthosine <=> Alpha-D-Ribose 1-phosphate + Xanthine  (cytosol)
   Genes: WP_041130927.1

45. Purine-nucleoside phosphorylase (Adenosine), EC 2.4.2.1
   Adenosine + Phosphate <=> Adenine + Alpha-D-Ribose 1-phosphate  (cytosol)
   Genes: WP_041130927.1

46. Adenine deaminase, EC 3.5.4.2
   Adenine + H+ + H2O => Hypoxanthine + Ammonium  (cytosol)
   Genes: WP_041132551.1

47. Hypoxanthine phosphoribosyltransferase (Hypoxanthine), EC 2.4.2.8
   Hypoxanthine + 5-Phospho-alpha-D-ribose 1-diphosphate => IMP + Diphosphate  (cytosol)
   Genes: WP_024755952.1 or WP_030219931.1

48. Purine-nucleoside phosphorylase (Inosine), EC 2.4.2.15
   Inosine + Phosphate <=> Hypoxanthine + Alpha-D-Ribose 1-phosphate  (cytosol)
   Genes: WP_041130927.1

49. Purine-nucleoside phosphorylase (Guanosine), EC 2.4.2.15
   Guanosine + Phosphate <=> Guanine + Alpha-D-Ribose 1-phosphate  (cytosol)
   Genes: WP_041130927.1

50. Guanine deaminase, EC 3.5.4.3
   Guanine + H+ + H2O => Ammonium + Xanthine  (cytosol)
   Genes: WP_041127992.1 or WP_041133189.1

51. Xanthine dehydrogenase, EC 1.17.1.4
   H2O + NAD+ + Xanthine => H+ + NADH + Urate  (cytosol)
   Genes: WP_041128897.1 or WP_041131869.1 or WP_041131871.1 or (WP_041132785.1 and WP_041132786.1) or (WP_041129471.1 and WP_041131867.1 and WP_041132601.1)

52. Xanthine phosphoribosyltransferase, EC 2.4.2.8
   5-Phospho-alpha-D-ribose 1-diphosphate + Xanthine => Diphosphate + Xanthosine 5'-phosphate  (cytosol)
   Genes: WP_024755952.1

53. 5'-nucleotidase (XMP), EC 3.1.3.5
   H2O + Xanthosine 5'-phosphate => Phosphate + Xanthosine  (cytosol)
   Genes: WP_041128708.1

54. Guanine phosphoribosyltransferase, EC 2.4.2.8
   Guanine + 5-Phospho-alpha-D-ribose 1-diphosphate => GMP + Diphosphate  (cytosol)
   Genes: WP_024755952.1 or WP_030219931.1

55. Guanylate kinase (GMP:ATP), EC 2.7.4.8
   ATP + GMP <=> ADP + GDP  (cytosol)
   Genes: WP_078908242.1

56. 5'-nucleotidase (GMP), EC 3.1.3.5
   GMP + H2O => Guanosine + Phosphate  (cytosol)
   Genes: WP_041128708.1

57. Adenine phosphoribosyltransferase, EC 2.4.2.8
   Adenine + 5-Phospho-alpha-D-ribose 1-diphosphate => AMP + Diphosphate  (cytosol)
   Genes: WP_041128262.1

58. Nucleoside-diphosphate kinase (ATP:dUDP), EC 2.7.4.6
   ATP + DUDP <=> ADP + DUTP  (cytosol)
   Genes: WP_041129227.1

59. Nucleoside triphosphate pyrophosphorylase (dctp), EC 3.6.1.65
   DCTP + H2O => DCMP + H+ + Diphosphate  (cytosol)
   Genes: WP_041129578.1 or WP_052499322.1 or WP_078908131.1 or WP_099055294.1

60. 5'-nucleotidase (dCMP), EC 3.1.3.89
   DCMP + H2O => Deoxycytidine + Phosphate  (cytosol)
   Genes: WP_041128708.1

61. Nucleoside triphosphate pyrophosphorylase (ctp), EC 3.6.1.8
   CTP + H2O => CMP + H+ + Diphosphate  (cytosol)
   Genes: WP_041129578.1 or WP_052499322.1 or WP_078908131.1 or WP_099055294.1

62. Diguanylate cyclase
   2 GTP => 2 Diphosphate + Cyclic diguanosine monophosphate  (cytosol)
   Genes: WP_041129381.1 or WP_041130470.1 or WP_041132423.1 or WP_052499276.1 or WP_052499301.1 or WP_078908716.1 or WP_078908750.1

63. GTP diphosphohydrolase, EC 3.6.1.5
   GTP + 2 H2O => GMP + 2 H+ + 2 Phosphate  (cytosol)
   Genes: WP_041128261.1

64. GTP amine hydrolysis (spontaneous)
   GTP + H+ + H2O => Ammonium + XTP  (cytosol)
   Genes: none (spontaneous)

65. Nucleoside triphosphate pyrophosphorylase (xtp), EC 3.6.1.66
   H2O + XTP => H+ + Diphosphate + Xanthosine 5'-phosphate  (cytosol)
   Genes: WP_041129425.1

66. Guanylate cyclase, EC 4.6.1.2
   GTP => 3',5'-Cyclic GMP + Diphosphate  (cytosol)
   Genes: WP_078908234.1

67. 3',5'-cyclic-nucleotide phosphodiesterase, EC 3.1.4.35
   3',5'-Cyclic GMP + H2O => GMP + H+  (cytosol)
   Genes: WP_041132009.1

68. Linear diguanylate phosphodiesterase
   H2O + 5-Phosphoguanylyl(3->5)guanosine => 2 GMP + H+  (cytosol)

69. Nucleoside-diphosphate kinase (ATP:GDP), EC 2.7.4.6
   ATP + GDP <=> ADP + GTP  (cytosol)
   Genes: WP_041129227.1

70. Nucleoside-diphosphate kinase (ATP:UDP), EC 2.7.4.6
   ATP + UDP <=> ADP + UTP  (cytosol)
   Genes: WP_041129227.1

71. Nucleoside triphosphate pyrophosphorylase (utp), EC 3.6.1.8
   H2O + UTP => H+ + Diphosphate + UMP  (cytosol)
   Genes: WP_041129578.1

72. Nicotinate-nucleotide adenylyltransferase, EC 2.7.7.18
   ATP + H+ + Nicotinate D-ribonucleotide <=> Deamino-NAD+ + Diphosphate  (cytosol)
   Genes: WP_052499085.1

73. 5'-nucleotidase (XMP), EC 3.1.3.5
   H2O + Xanthosine 5'-phosphate => Phosphate + Xanthosine  (periplasm)
   Genes: WP_041130393.1

74. 5'-nucleotidase (IMP), EC 3.1.3.5
   H2O + IMP => Inosine + Phosphate  (periplasm)
   Genes: WP_041130393.1

75. 5'-nucleotidase (UMP), EC 3.1.3.5
   H2O + UMP => Phosphate + Uridine  (periplasm)
   Genes: WP_041130393.1

76. 5'-nucleotidase (dCMP), EC 3.1.3.89
   DCMP + H2O => Deoxycytidine + Phosphate  (periplasm)
   Genes: WP_041130393.1

77. 5'-nucleotidase (CMP), EC 3.1.3.91
   CMP + H2O => Cytidine + Phosphate  (cytosol)
   Genes: WP_041128708.1 or WP_052499479.1

78. Cytidine deaminase, EC 3.5.4.5
   Cytidine + H+ + H2O => Ammonium + Uridine  (cytosol)
   Genes: WP_041130903.1

79. ATP:cytidine 5'-phosphotransferase, EC 2.7.1.48
   ATP + Cytidine => ADP + CMP + H+  (cytosol)
   Genes: WP_041131809.1

80. Cytidine kinase (GTP), EC 2.7.1.48
   Cytidine + GTP => CMP + GDP + H+  (cytosol)
   Genes: WP_041131809.1

81. 5'-nucleotidase (CMP), EC 3.1.3.91
   CMP + H2O => Cytidine + Phosphate  (periplasm)
   Genes: WP_041130393.1

82. 5'-nucleotidase (dTMP), EC 3.1.3.89
   DTMP + H2O => Phosphate + Thymidine  (periplasm)
   Genes: WP_041130393.1

83. 5'-nucleotidase (dAMP), EC 3.1.3.89
   DAMP + H2O => Deoxyadenosine + Phosphate  (periplasm)
   Genes: WP_041130393.1

84. 5'-nucleotidase (AMP), EC 3.1.3.5
   AMP + H2O => Adenosine + Phosphate  (cytosol)
   Genes: WP_041128708.1 or WP_052499479.1

85. Adenosine deaminase, EC 3.5.4.4
   Adenosine + H+ + H2O => Inosine + Ammonium  (cytosol)
   Genes: WP_041127992.1 or WP_041129177.1 or WP_041130739.1 or WP_041130911.1 or WP_041131492.1

86. Adenosine kinase, EC 2.7.1.74
   Adenosine + ATP => ADP + AMP + H+  (cytosol)
   Genes: WP_041128844.1 or WP_041130783.1 or WP_041132530.1

87. 5'-nucleotidase (AMP), EC 3.1.3.5
   AMP + H2O => Adenosine + Phosphate  (periplasm)
   Genes: WP_041130393.1

88. 5'-nucleotidase (dGMP), EC 3.1.3.89
   DGMP + H2O => Deoxyguanosine + Phosphate  (periplasm)
   Genes: WP_041130393.1

89. 5'-nucleotidase (GMP), EC 3.1.3.5
   GMP + H2O => Guanosine + Phosphate  (periplasm)
   Genes: WP_041130393.1

90. Nucleoside-triphosphatase (GTP), EC 3.6.5.6
   GTP + H2O => GDP + H+ + Phosphate  (cytosol)
   Genes: WP_041131157.1 or WP_041131852.1

91. Nucleoside triphosphate pyrophosphorylase (gtp), EC 3.6.1.8
   GTP + H2O => GMP + H+ + Diphosphate  (cytosol)
   Genes: WP_041129578.1 or WP_078908132.1

92. Nucleoside triphosphate pyrophosphorylase (atp), EC 3.6.1.8
   ATP + H2O => AMP + H+ + Diphosphate  (cytosol)
   Genes: WP_041129578.1

93. Nucleoside triphosphate tripolyhydrolase
   GTP + H2O => Guanosine + Inorganic triphosphate  (cytosol)
   Genes: WP_041129112.1

94. Ribonucleoside-diphosphate reductase (ADP), EC 1.17.4.1
   ADP + Reduced thioredoxin => DADP + H2O + Oxidized thioredoxin  (cytosol)
   Genes: WP_041130178.1 or WP_041131606.1 or WP_041132548.1 or (WP_041131165.1 and WP_041131166.1)

95. Deoxyadenylate kinase, EC 2.7.4.3
   ATP + DAMP <=> ADP + DADP  (cytosol)
   Genes: WP_041130187.1 or WP_041130783.1

96. Nucleoside-diphosphate kinase (ATP:dADP), EC 2.7.4.6
   ATP + DADP <=> ADP + DATP  (cytosol)
   Genes: WP_041129227.1

97. Nucleoside triphosphate pyrophosphorylase (datp), EC 3.6.1.19
   DATP + H2O => DAMP + H+ + Diphosphate  (cytosol)
   Genes: WP_041129578.1

98. 5'-nucleotidase (dAMP), EC 3.1.3.89
   DAMP + H2O => Deoxyadenosine + Phosphate  (cytosol)
   Genes: WP_041128708.1

99. Deoxyadenosine deaminase, EC 3.5.4.4
   Deoxyadenosine + H+ + H2O => Deoxyinosine + Ammonium  (cytosol)
   Genes: WP_041129177.1 or WP_041130739.1 or WP_041131492.1

100. Ribonucleoside-diphosphate reductase (GDP), EC 1.17.4.1
   GDP + Reduced thioredoxin => DGDP + H2O + Oxidized thioredoxin  (cytosol)
   Genes: WP_041130178.1 or WP_041131606.1 or WP_041132548.1 or (WP_041131165.1 and WP_041131166.1)

101. Deoxyguanylate kinase (dGMP:ATP), EC 2.7.4.8
   ATP + DGMP <=> ADP + DGDP  (cytosol)
   Genes: WP_078908242.1

102. Nucleoside-diphosphate kinase (ATP:dGDP), EC 2.7.4.6
   ATP + DGDP <=> ADP + DGTP  (cytosol)
   Genes: WP_041129227.1

103. Nucleoside triphosphate pyrophosphorylase (dgtp), EC 3.6.1.19
   DGTP + H2O => DGMP + H+ + Diphosphate  (cytosol)
   Genes: WP_041129578.1 or WP_078908132.1

104. 5'-nucleotidase (dGMP), EC 3.1.3.89
   DGMP + H2O => Deoxyguanosine + Phosphate  (cytosol)
   Genes: WP_041128708.1

105. Nucleoside triphosphate tripolyhydrolase, EC 3.1.5.1
   DGTP + H2O => Deoxyguanosine + Inorganic triphosphate  (cytosol)
   Genes: WP_041129112.1

106. Ribonucleoside-diphosphate reductase (UDP), EC 1.17.4.1
   Reduced thioredoxin + UDP => DUDP + H2O + Oxidized thioredoxin  (cytosol)
   Genes: WP_041130178.1 or WP_041131606.1 or WP_041132548.1 or (WP_041131165.1 and WP_041131166.1)

107. Ribonucleoside-triphosphate reductase (ATP) (flavodoxin)
   ATP + Flavodoxin (reduced) - obsolete => DATP + H2O + Flavodoxin (oxidized) - obsolete  (cytosol)

Genes: WP_041128708.1, WP_041127992.1, WP_041129177.1, WP_041130739.1, WP_041130911.1, WP_041131492.1, WP_041132551.1, WP_041130783.1, WP_041130937.1, WP_041133273.1, WP_078908234.1, WP_041128844.1, WP_041132530.1, WP_041128262.1, WP_041132605.1, WP_052499156.1, WP_052499695.1, WP_041130903.1, WP_041131809.1, WP_078908253.1, WP_041130187.1, WP_030690788.1, WP_078908242.1, WP_041129381.1, WP_041130470.1, WP_041132423.1, WP_052499276.1, WP_052499301.1, WP_078908716.1, WP_078908750.1, WP_041129893.1, WP_041131639.1, WP_041129578.1, WP_041134307.1, WP_041128261.1, WP_041133189.1, WP_024755952.1, WP_030219931.1, WP_041131869.1, WP_041131871.1, WP_041132785.1, WP_041132786.1, WP_041129471.1, WP_041131867.1, WP_041132601.1, WP_041129227.1, WP_052499085.1, WP_041131424.1, WP_041130393.1, WP_052499479.1, WP_041131157.1, WP_041131852.1, WP_078908132.1, WP_041129425.1, WP_052499322.1, WP_078908131.1, WP_099055294.1, WP_041129112.1, WP_041132009.1, WP_041130927.1, WP_041130178.1, WP_041131606.1, WP_041132548.1, WP_041131165.1, WP_041131166.1, WP_041130904.1, WP_041127970.1, WP_041133429.1, WP_041134288.1, WP_017240523.1, WP_041128238.1, WP_041128897.1